A KEGG organism pathway
Organism: Chlorobaculum parvum (Prokaryotes > Bacteria > Chlorobiota > Chlorobaculum)
Derived from the reference map by orthology, which does not show that the pathway is active here.

Reaction sequence 1:
1. D-Glucose 1-phosphate => dTDP-glucose. dTTP + D-Glucose 1-phosphate <=> Diphosphate + dTDP-glucose (R02328, EC 2.7.7.24). Catalysed by glucose-1-phosphate thymidylyltransferase: Cpar_0692, Cpar_1732.
2. dTDP-glucose => dTDP-4-oxo-6-deoxy-D-glucose. dTDP-glucose <=> dTDP-4-oxo-6-deoxy-D-glucose + H2O (R06513, EC 4.2.1.46). Catalysed by dTDP-glucose 4,6-dehydratase: Cpar_1729.
3. dTDP-4-oxo-6-deoxy-D-glucose <=> dTDP-4-dehydro-beta-L-rhamnose (R06514, EC 5.1.3.13). Catalysed by dTDP-4-dehydrorhamnose 3,5-epimerase: Cpar_1731.
4. dTDP-4-dehydro-beta-L-rhamnose => dTDP-L-rhamnose. dTDP-L-rhamnose + NADP+ <=> dTDP-4-dehydro-beta-L-rhamnose + NADPH + H+ (R02777, EC 1.1.1.133). Catalysed by dTDP-4-dehydrorhamnose reductase: Cpar_1730.

Further reactions:
* 1D-myo-Inositol 3-phosphate => myo-Inositol. 1D-myo-Inositol 3-phosphate + H2O <=> myo-Inositol + Orthophosphate (R01187, EC 3.1.3.25). Catalysed by myo-inositol-1(or 4)-monophosphatase: Cpar_0529.
* D-Glucose => D-Glucose 6-phosphate. ATP + D-Glucose <=> ADP + D-Glucose 6-phosphate (R00299, EC 2.7.1.2). Catalysed by glucokinase: Cpar_0232.

This pathway is Streptomycin biosynthesis - Chlorobaculum parvum.
KEGG pathway cpc00521
Class: Metabolism > Biosynthesis of other secondary metabolites

Modules complete in this genome:
* dTDP-L-Rha biosynthesis, Glc-1P => dTDP-L-Rha (M00793)
